D-allose degradation in Erwinia mallotivora

Class: Carbohydrate degradation. Proteins placed by automatic annotation (unreviewed entries).

Member. Genes: alsE (BG55_19805, A0A014PT13)
  D-allulose 6-phosphate = keto-D-fructose 6-phosphate [RHEA:28426]
